A KEGG organism pathway
Organism: Oenococcus sicerae (Prokaryotes > Bacteria > Bacilli > Oenococcus)
The steps and any description are KEGG's general ones. This genome's genes are matched to them by orthology.
Only part of this genome's gene assignments is listed here.

Reactions
  Pyruvate + L-Aspartate 4-semialdehyde => (2S,4S)-4-Hydroxy-2,3,4,5-tetrahydrodipicolinate. L-Aspartate 4-semialdehyde + Pyruvate <=> (2S,4S)-4-Hydroxy-2,3,4,5-tetrahydrodipicolinate + H2O (R10147, EC 4.3.3.7). Catalysed by 4-hydroxy-tetrahydrodipicolinate synthase: dapA (DLJ48_06365).
  (2S,4S)-4-Hydroxy-2,3,4,5-tetrahydrodipicolinate => 2,3,4,5-Tetrahydrodipicolinate. 2,3,4,5-Tetrahydrodipicolinate + NAD+ + H2O <=> (2S,4S)-4-Hydroxy-2,3,4,5-tetrahydrodipicolinate + NADH + H+ (R04198, EC 1.17.1.8). Catalysed by 4-hydroxy-tetrahydrodipicolinate reductase: dapB (DLJ48_06370).
  (2S,4S)-4-Hydroxy-2,3,4,5-tetrahydrodipicolinate => 2,3,4,5-Tetrahydrodipicolinate. 2,3,4,5-Tetrahydrodipicolinate + NADP+ + H2O <=> (2S,4S)-4-Hydroxy-2,3,4,5-tetrahydrodipicolinate + NADPH + H+ (R04199, EC 1.17.1.8). Catalysed by 4-hydroxy-tetrahydrodipicolinate reductase: dapB.

Other genes on the map
  DLJ48_06375: aspartate-semialdehyde dehydrogenase [K00133; EC 1.2.1.11]

The pathway described above: Monobactam biosynthesis - Oenococcus sicerae
KEGG pathway osi00261
Class: Metabolism > Biosynthesis of other secondary metabolites

Monobactams are beta-lactam antibiotics containing a monocyclic beta-lactam nucleus, which is structurally different from penicillin and cephalosporin core structures with another fused ring. This diagram shows biosynthesis of nocardicin A, a naturally occurring monobactam, via the pentapeptide formed by condensation of L-4-hydroxyphenylglycine (L-pHPG), L-arginine and L-serine. Other naturally occurring monobactams are also shown but the biosynthetic pathway is not yet fully characterized. Sulfazecin and other 3-aminomonobactamic acid derivatives are derived from serine or threonine, and tabtoxinine-beta-lactam is a phytotoxin. Aztreonam, a synthetic monobactam originally isolated as SQ 26,180 from Chromobacterium violaceum, is the first clinically used monobactam.
